L-lysine degradation via saccharopine pathway in Serratia ficaria

Class: Amino-acid degradation. Proteins placed by automatic annotation (unreviewed entries).

Sub-pathway: glutaryl-CoA from L-lysine
Step 6 of 6: dihydrolipoyllysine-residue succinyltransferase (EC 2.3.1.61). Genes: sucB (SAMEA4384070_01318, A0A240BLM7)
  N(6)-[(R)-dihydrolipoyl]-L-lysyl-[protein] + succinyl-CoA = N(6)-[(R)-S(8)-succinyldihydrolipoyl]-L-lysyl-[protein] + CoA [RHEA:15213]
